A KEGG organism pathway
Organism: Terrihabitans soli (Prokaryotes > Bacteria > Alphaproteobacteria > Terrihabitans)
Projected from a reference pathway through KEGG orthologs, so not all of it need apply to this organism.

Reactions
- 1-Hydroxymethylnaphthalene => 1-Naphthaldehyde. 1-Hydroxymethylnaphthalene + NAD+ <=> 1-Naphthaldehyde + NADH + H+ (R06917, EC 1.1.1.1). Catalysed by S-(hydroxymethyl)glutathione dehydrogenase / alcohol dehydrogenase: IZ6_18930.
- (2-Naphthyl)methanol => 2-Naphthaldehyde. (2-Naphthyl)methanol + NAD+ <=> 2-Naphthaldehyde + NADH + H+ (R06927, EC 1.1.1.1). Catalysed by S-(hydroxymethyl)glutathione dehydrogenase / alcohol dehydrogenase: IZ6_18930.

This pathway is Naphthalene degradation - Terrihabitans soli.
KEGG pathway tso00626
Class: Metabolism > Xenobiotics biodegradation and metabolism
